Gluconeogenesis in Oceanobacillus chungangensis

Class: Carbohydrate biosynthesis. Proteins placed by automatic annotation (unreviewed entries).

Member: glucose-6-phosphate isomerase (EC 5.3.1.9). Genes: pgi (CWR45_03725, A0A3D8PZF7)
  alpha-D-glucose 6-phosphate = beta-D-fructose 6-phosphate [RHEA:11816]
Member: triose-phosphate isomerase (EC 5.3.1.1). Genes: tpiA (CWR45_13165, A0A3D8PNJ2)
  D-glyceraldehyde 3-phosphate = dihydroxyacetone phosphate [RHEA:18585]
Member: phosphoenolpyruvate carboxykinase (ATP) (EC 4.1.1.49). Genes: pckA (CWR45_03865, A0A3D8PYW8)
  oxaloacetate + ATP = phosphoenolpyruvate + ADP + CO2 [RHEA:18617]
Member: L-serine ammonia-lyase (EC 4.3.1.17). Genes: sdaAB (CWR45_11110, A0A3D8PPJ4)
  L-serine = pyruvate + NH4(+) [RHEA:19169]
